Carbohydrate-active enzymes of one genome, by CAZy family (locus or protein name [GenBank protein]).
Glycoside Hydrolases (GH) in 116 proteins; GlycosylTransferases (GT) in 61 proteins; Polysaccharide Lyases (PL) in 10 proteins; Carbohydrate Esterases (CE) in 25 proteins; Carbohydrate-Binding Modules (CBM) in 32 proteins

GH1
  PPSC2_c1795 [ADO55767.1]
  PPSC2_c2463 [ADO56435.1]
  PPSC2_c4177 [ADO58127.1]
  PPSC2_c4195 [ADO58145.1]
  PPSC2_c4292 [ADO58242.1]
  PPSC2_c4444 [ADO58393.1]
  PPSC2_c4592 [ADO58541.1]
  PPSC2_c5245 [ADO59182.1]
GH2
  PPSC2_c0286 [ADO54271.1]
  PPSC2_c0663 [ADO54646.1]
  PPSC2_c1978 [ADO55950.1]
  PPSC2_c2712 [ADO56679.1]
GH3
  PPSC2_c0360 [ADO54344.1]
  PPSC2_c0976 [ADO54958.1]
  PPSC2_c1141 [ADO55121.1]
GH3+CBM6
  PPSC2_c5075 [ADO59014.1]
GH4
  PPSC2_c1042 [ADO55024.1]
  PPSC2_c1065 [ADO55047.1]
  PPSC2_c4218 [ADO58168.1]
GH5
  PPSC2_c0660 [ADO54643.1]
  PPSC2_c2687 [ADO56655.1]
  PPSC2_c3966 [ADO57917.1]
GH5+CBM59
  PPSC2_c2575 [ADO56545.1]
GH5+CBM3
  PPSC2_c4008 [ADO57958.1]
GH5+CBM46
  PPSC2_c5412 [ADO59348.1]
GH6+CBM3
  PPSC2_c1066 [ADO55048.1]
GH10
  PPSC2_c5364 [ADO59301.1]
GH11
  PPSC2_c4708 [ADO58654.1]
GH13
  PPSC2_c0464 [ADO54448.1]
  PPSC2_c0675 [ADO54658.1]
  PPSC2_c2562 [ADO56532.1]
  PPSC2_c5179 [ADO59117.1]
GH14+CBM25+CBM25+GH13
  PPSC2_c5221 [ADO59158.1]
GH16
  PPSC2_c2506 [ADO56477.1]
  PPSC2_c2640 [ADO56609.1]
GH18
  PPSC2_c0441 [ADO54425.1]
  PPSC2_c1577 [ADO55554.1]
  PPSC2_c4496 [ADO58445.1]
GH23
  PPSC2_c1771 [ADO55745.1]
  PPSC2_c3578 [ADO57534.1]
  PPSC2_p0165 [ADO59558.1]
GH24
  PPSC2_c0643 [ADO54626.1]
GH25
  PPSC2_c1178 [ADO55158.1]
  PPSC2_c3428 [ADO57385.1]
GH26
  PPSC2_c0494 [ADO54478.1]
  PPSC2_c1215 [ADO55195.1]
  PPSC2_c3416 [ADO57373.1]
GH27
  PPSC2_c2450 [ADO56422.1]
GH28
  PPSC2_c3434 [ADO57391.1]
GH30
  PPSC2_c0694 [ADO54677.1]
  PPSC2_c0977 [ADO54959.1]
GH31
  PPSC2_c1997 [ADO55969.1]
GH32
  PPSC2_c0338 [ADO54322.1]
  PPSC2_c0751 [ADO54734.1]
  PPSC2_c1053 [ADO55035.1]
  PPSC2_c1142 [ADO55122.1]
  PPSC2_c2647 [ADO56616.1]
  PPSC2_c2715 [ADO56682.1]
  PPSC2_c2716 [ADO56683.1]
  PPSC2_c4702 [ADO58648.1]
GH35
  PPSC2_c0659 [ADO54642.1]
GH36
  PPSC2_c0590 [ADO54574.1]
  PPSC2_c0785 [ADO54768.1]
  PPSC2_c2555 [ADO56525.1]
  PPSC2_c2759 [ADO56725.1]
GH42
  PPSC2_c0710 [ADO54693.1]
  PPSC2_c2031 [ADO56003.1]
  PPSC2_c3370 [ADO57327.1]
GH43
  PPSC2_c0344 [ADO54328.1]
  PPSC2_c0886 [ADO54869.1]
  PPSC2_c1961 [ADO55933.1]
  PPSC2_c1962 [ADO55934.1]
  PPSC2_c3431 [ADO57388.1]
  PPSC2_c5173 [ADO59111.1]
  PPSC2_c5188 (fragment) [ADO59126.1]
GH43+CBM13
  PPSC2_c1574 [ADO55551.1]
GH43+CBM6+CBM36
  PPSC2_c2639 [ADO56608.1]
GH43+CBM32
  PPSC2_c5243 [ADO59180.1]
GH44+CBM35+GH26+CBM3
  PPSC2_c4860 [ADO58801.1]
GH46
  PPSC2_c3877 [ADO57830.1]
GH48+CBM3
  PPSC2_c2531 [ADO56501.1]
GH51
  PPSC2_c0272 [ADO54257.1]
  PPSC2_c0371 [ADO54355.1]
  PPSC2_c3268 [ADO57227.1]
GH52
  PPSC2_c5219 [ADO59156.1]
GH53
  PPSC2_c3369 [ADO57326.1]
GH65
  PPSC2_c0307 (fragment) [ADO54291.1]
GH67
  PPSC2_c5220 [ADO59157.1]
GH68
  PPSC2_c0750 [ADO54733.1]
GH74+CBM3
  PPSC2_c2848 [ADO56813.1]
GH78
  PPSC2_c3817 [ADO57771.1]
GH81
  PPSC2_c4670 (fragments) [ADO58616.1]
GH84
  PPSC2_c0392 [ADO54376.1]
GH88
  PPSC2_c2340 [ADO56312.1]
GH94
  PPSC2_c0359 [ADO54343.1]
  PPSC2_c2524 [ADO56495.1]
GH95
  PPSC2_c4593 [ADO58542.1]
GH105
  PPSC2_c0819 [ADO54802.1]
  PPSC2_c0916 [ADO54899.1]
  PPSC2_c5235 [ADO59172.1]
GH112
  PPSC2_c0917 [ADO54900.1]
GH115
  PPSC2_c2592 [ADO56562.1]
GH127
  PPSC2_c0275 [ADO54260.1]
GH130
  PPSC2_c5160 [ADO59098.1]
  PPSC2_c5165 [ADO59103.1]
GHnc
  PPSC2_c0927 [ADO54909.1]
GT1
  PPSC2_c4687 [ADO58633.1]
  PPSC2_c4701 [ADO58647.1]
GT2
  PPSC2_c0264 [ADO54250.1]
  PPSC2_c0378 [ADO54362.1]
  PPSC2_c1204 [ADO55184.1]
  PPSC2_c1209 [ADO55189.1]
  PPSC2_c1461 [ADO55440.1]
  PPSC2_c1724 [ADO55698.1]
  PPSC2_c2393 [ADO56365.1]
  PPSC2_c2394 [ADO56366.1]
  PPSC2_c2932 [ADO56897.1]
  PPSC2_c4206 [ADO58156.1]
  PPSC2_c4209 [ADO58159.1]
  PPSC2_c4235 [ADO58185.1]
  PPSC2_c4296 [ADO58246.1]
  PPSC2_c4297 [ADO58247.1]
  PPSC2_c4300 [ADO58250.1]
  PPSC2_c4313 [ADO58263.1]
  PPSC2_c4315 [ADO58265.1]
  PPSC2_c4316 [ADO58266.1]
  PPSC2_c4317 [ADO58267.1]
  PPSC2_c4609 [ADO58557.1]
  PPSC2_c4610 [ADO58558.1]
  PPSC2_c4821 [ADO58763.1]
  PPSC2_c4822 [ADO58764.1]
  PPSC2_c4875 [ADO58816.1]
  PPSC2_c4876 [ADO58817.1]
  PPSC2_c4905 [ADO58845.1]
  PPSC2_c4906 [ADO58846.1]
GT2+GT2
  PPSC2_c4828 [ADO58770.1]
GT4
  PPSC2_c1210 [ADO55190.1]
  PPSC2_c1211 [ADO55191.1]
  PPSC2_c1212 [ADO55192.1]
  PPSC2_c1227 [ADO55207.1]
  PPSC2_c1228 [ADO55208.1]
  PPSC2_c1927 [ADO55899.1]
  PPSC2_c1983 [ADO55955.1]
  PPSC2_c2441 [ADO56413.1]
  PPSC2_c3087 [ADO57047.1]
  PPSC2_c4207 [ADO58157.1]
  PPSC2_c4281 [ADO58231.1]
  PPSC2_c4295 [ADO58245.1]
  PPSC2_c4305 (fragment) [ADO58255.1]
  PPSC2_c4324 [ADO58274.1]
GT5
  PPSC2_c2871 [ADO56836.1]
GT26
  PPSC2_c1206 [ADO55186.1]
  PPSC2_c1229 [ADO55209.1]
  PPSC2_c4939 [ADO58878.1]
GT28
  PPSC2_c0555 [ADO54539.1]
  PPSC2_c0616 [ADO54599.1]
  PPSC2_c1458 [ADO55437.1]
  PPSC2_c2728 [ADO56695.1]
  PPSC2_c2730 [ADO56697.1]
  PPSC2_c3548 [ADO57504.1]
GT35
  PPSC2_c2301 [ADO56273.1]
GT51
  PPSC2_c0123 [ADO54110.1]
  PPSC2_c2984 [ADO56945.1]
  PPSC2_c3281 [ADO57239.1]
  PPSC2_c3332 [ADO57289.1]
GTnc+GT2
  PPSC2_c1725 [ADO55699.1]
PL1
  PPSC2_c1484 [ADO55463.1]
  PPSC2_c3976 [ADO57927.1]
PL1+CE8
  PPSC2_c4688 [ADO58634.1]
PL3
  PPSC2_c0952 [ADO54934.1]
PL9
  PPSC2_c2743 [ADO56710.1]
  PPSC2_c5233 [ADO59170.1]
PL10
  PPSC2_c1751 [ADO55725.1]
PL11
  PPSC2_c0984 [ADO54966.1]
  PPSC2_c1048 [ADO55030.1]
PLnc+CBM16
  PPSC2_c3904 [ADO57856.1]
CE1
  PPSC2_c2890 [ADO56855.1]
  PPSC2_c4871 [ADO58812.1]
CE2
  PPSC2_c4242 [ADO58192.1]
CE4
  PPSC2_c0466 [ADO54450.1]
  PPSC2_c1281 [ADO55261.1]
  PPSC2_c1862 [ADO55834.1]
  PPSC2_c2006 [ADO55978.1]
  PPSC2_c2148 [ADO56120.1]
  PPSC2_c2729 [ADO56696.1]
  PPSC2_c2865 [ADO56830.1]
  PPSC2_c3152 [ADO57112.1]
  PPSC2_c4071 [ADO58021.1]
  PPSC2_c4736 [ADO58679.1]
  PPSC2_c5236 [ADO59173.1]
CE4+CBM36
  PPSC2_c1111 [ADO55092.1]
CE7
  PPSC2_c4005 [ADO57955.1]
  PPSC2_c5159 [ADO59097.1]
CE8
  PPSC2_c3432 [ADO57389.1]
CE9
  PPSC2_c4269 [ADO58219.1]
CE12
  PPSC2_c0818 [ADO54801.1]
  PPSC2_c1440 [ADO55419.1]
  PPSC2_c2410 [ADO56382.1]
  PPSC2_c3440 [ADO57397.1]
CE14
  PPSC2_c3088 [ADO57048.1]
CBM13
  PPSC2_c2609 (fragment) [ADO56579.1]
CBM26+GH13
  PPSC2_c3040 [ADO57001.1]
CBM32
  PPSC2_c0685 [ADO54668.1]
CBM32+CBM13+GH5
  PPSC2_c2748 [ADO56715.1]
CBM34+GH13
  PPSC2_c0479 [ADO54463.1]
CBM35+CBM35+GH26
  PPSC2_c0597 [ADO54581.1]
CBM38+CBM38+GH32+CBM38
  PPSC2_c2714 [ADO56681.1]
CBM48+GH13
  PPSC2_c2872 [ADO56837.1]
CBM48+GH13+CBM41
  PPSC2_c4039 [ADO57989.1]
CBM50
  PPSC2_c1154 [ADO55134.1]
  PPSC2_c2866 [ADO56831.1]
CBM50+CBM50
  PPSC2_c4129 [ADO58079.1]
CBM63
  PPSC2_c3678 [ADO57633.1]
CBM66+CBM66+GH32+CBM66
  PPSC2_c1054 [ADO55036.1]

Together, these records describe Paenibacillus polymyxa SC2.